Type IVB secretion/DNA transfer system in Rhodocytophaga rosea 172606-1

Genome GCF_010119975.1 (Bacteroidota); 1 of 7 orthologous groups present.

- DotG, Type IVB secretion/DNA transfer system protein DotG/IcmE, contains pentapeptide repeats (COG1357): GXP67_RS34940 (WP_162447419.1, 300 aa), GXP67_RS35370 (WP_162447498.1, 192 aa)
Not found in this genome: DotC (COG6034), DotD (COG6035), DotE (COG6036), DotF (COG6037), DotH (COG6038), DotN (COG6039)
